L-proline degradation into L-glutamate in Acinetobacter apis

Class: Amino-acid degradation. Proteins placed by automatic annotation (unreviewed entries).

Sub-pathway: L-glutamate from L-proline
Step 2 of 2: L-glutamate gamma-semialdehyde dehydrogenase (EC 1.2.1.88); proline dehydrogenase (EC 1.5.5.2). Genes: SAMN05444584_1018 (A0A217EFF6)
  L-glutamate 5-semialdehyde + NAD(+) + H2O = L-glutamate + NADH + 2 H(+) [RHEA:30235]
  L-proline + a quinone = (S)-1-pyrroline-5-carboxylate + a quinol + H(+) [RHEA:23784]
